Glycolysis in Kaustia mangrovi

Class: Carbohydrate degradation. Proteins placed by automatic annotation (unreviewed entries).

Sub-pathway: D-glyceraldehyde 3-phosphate and glycerone phosphate from D-glucose
Step 2 of 4: glucose-6-phosphate isomerase (EC 5.3.1.9). Genes: pgi (HW532_20370, A0A7S8C7K5)
  alpha-D-glucose 6-phosphate = beta-D-fructose 6-phosphate [RHEA:11816]
Step 4 of 4: fructose-bisphosphate aldolase (EC 4.1.2.13). Genes: HW532_15270 (A0A7S8C5T2)
  beta-D-fructose 1,6-bisphosphate = D-glyceraldehyde 3-phosphate + dihydroxyacetone phosphate [RHEA:14729]

Sub-pathway: pyruvate from D-glyceraldehyde 3-phosphate
Step 2 of 5: phosphoglycerate kinase (EC 2.7.2.3). Genes: pgk (HW532_15275, A0A7S8C8K9)
  (2R)-3-phosphoglycerate + ATP = (2R)-3-phospho-glyceroyl phosphate + ADP [RHEA:14801]
Step 3 of 5: phosphoglycerate mutase (2,3-diphosphoglycerate-dependent) (EC 5.4.2.11); phosphoglycerate mutase (2,3-diphosphoglycerate-independent) (EC 5.4.2.12). Genes: gpmA (HW532_13140, A0A7S8C534)
  (2R)-2-phosphoglycerate = (2R)-3-phosphoglycerate [RHEA:15901]
Step 4 of 5: phosphopyruvate hydratase (EC 4.2.1.11). Genes: eno (HW532_01360, A0A7S8C177)
  (2R)-2-phosphoglycerate = phosphoenolpyruvate + H2O [RHEA:10164]
Step 5 of 5: pyruvate kinase (EC 2.7.1.40). Genes: pyk (HW532_05345, A0A7S8HB21)
  pyruvate + ATP = phosphoenolpyruvate + ADP + H(+) [RHEA:18157]
